Coenzymes and prosthetic groups in Lysinibacillus odysseyi 34hs 1 NBRC 100172
Subsystem of EMBL GEMs Lysinibacillus odysseyi 34hs 1 NBRC 100172, a genome-scale metabolic model of Lysinibacillus odysseyi 34hs 1 NBRC 100172. It holds 4 reactions and 5 genes.
The model file names no subsystems; reactions are grouped by the subsystem or pathway that their identifiers have in BiGG, VMH, KEGG or MetaCyc, so a group may be only a fragment of its pathway.

1. Biotin synthase, EC 2.8.1.6
   Dethiobiotin + 2 Sulfur → Biotin + H+ + Hydrogen sulfide  (cytosol)
   Genes: WP_036153830.1

2. Uroporphyrinogen methyltransferase, EC 2.1.1.107
   2 S-Adenosyl-L-methionine + Uroporphyrinogen III → 2 S-Adenosyl-L-homocysteine + 2 H+ + Dihydrosirohydrochlorin  (cytosol)
   Genes: WP_036151052.1 or WP_036159256.1

3. Sirohydrochlorin dehydrogenase  NAD, EC 1.3.1.76
   NAD+ + Dihydrosirohydrochlorin → H+ + NADH + Sirohydrochlorin  (cytosol)
   Genes: WP_036151058.1

4. Sirohydrochlorin ferrochetalase, EC 4.99.1.4
   Fe2+ + Sirohydrochlorin → 2 H+ + Siroheme  (cytosol)
   Genes: WP_036151054.1